CTP biosynthesis via de novo pathway in Leishmania orientalis

Class: Pyrimidine metabolism. Proteins placed by automatic annotation (unreviewed entries).

Sub-pathway: CTP from UDP
Step 2 of 2: CTP synthase (glutamine hydrolyzing) (EC 6.3.4.2). Genes: LSCM4_06135 (A0A836GWE0)
  UTP + L-glutamine + ATP + H2O = CTP + L-glutamate + ADP + phosphate + 2 H(+) [RHEA:26426]
